Organism: Halonotius roseus. Proteins placed by automatic annotation (unreviewed entries).

Sub-pathway: sn-glycerol 3-phosphate from glycerol
Step 1 of 1: glycerol kinase (EC 2.7.1.30). Genes: glpK (EWF95_12805, A0A544QKW2)
  glycerol + ATP = sn-glycerol 3-phosphate + ADP + H(+) [RHEA:21644]

Sub-pathway: glycerone phosphate from sn-glycerol 3-phosphate (anaerobic route)
Step 1 of 1: glycerol-3-phosphate dehydrogenase (EC 1.1.5.3). Genes: glpA (EWF95_11975, A0A544QMA6)
  a quinone + sn-glycerol 3-phosphate = dihydroxyacetone phosphate + a quinol [RHEA:18977]

Pathway: glycerol degradation via glycerol kinase pathway (polyol metabolism) in Halonotius roseus.
